A KEGG organism pathway
Organism: Romboutsia hominis (Prokaryotes > Bacteria > Clostridia > Romboutsia)
Derived from the reference map by orthology, which does not show that the pathway is active here.
Only part of this genome's gene assignments is listed here.

Reactions
* Indole-3-acetaldehyde => Indole-3-acetate. Indole-3-acetaldehyde + NAD+ + H2O <=> Indole-3-acetate + NADH + H+ (R02678, EC 1.2.1.3). Catalysed by aldehyde dehydrogenase (NAD+): FRIFI_1453.
* 2-Oxoadipate => Glutaryl-CoA. 2-Oxoadipate + CoA + NAD+ <=> Glutaryl-CoA + CO2 + NADH + H+ (R01933, EC 1.2.1.-). Catalysed by dihydrolipoyl dehydrogenase: FRIFI_2471.
* Acetoacetyl-CoA => Acetyl-CoA. 2 Acetyl-CoA <=> CoA + Acetoacetyl-CoA (R00238, EC 2.3.1.9). Catalysed by acetyl-CoA C-acetyltransferase: FRIFI_1478.
* 5-Hydroxyindoleacetaldehyde => 5-Hydroxyindoleacetate. 5-Hydroxyindoleacetaldehyde + NAD+ + H2O <=> 5-Hydroxyindoleacetate + H+ + NADH (R04903, EC 1.2.1.3). Catalysed by aldehyde dehydrogenase (NAD+): FRIFI_1453.

The pathway described above: Tryptophan metabolism - Romboutsia hominis
KEGG pathway rhom00380
Class: Metabolism > Amino acid metabolism
